Tyrosine metabolism in Gilvimarinus agarilyticus JEA5
Subsystem of EMBL GEMs Gilvimarinus agarilyticus JEA5, a genome-scale metabolic model of Gilvimarinus agarilyticus JEA5. It holds 3 reactions and 1 gene.
The model file names no subsystems; reactions are grouped by the subsystem or pathway that their identifiers have in BiGG, VMH, KEGG or MetaCyc, so a group may be only a fragment of its pathway.

1. 4 carboxy 2 hydroxymuconate 6 semialdehyde dehydrogenase, EC 1.2.1.60
   H2O + NAD+ + 2-Hydroxy-5-carboxymethylmuconate-Semialdehyde → 2 H+ + NADH + 5-Carboxymethyl-2-hydroxymuconate  (cytosol)

2. 5 carboxymethyl 2 hydroxymuconate delta isomerase, EC 5.3.3.10
   5-Carboxymethyl-2-hydroxymuconate → 5-Carboxy-2-oxohept-3-enedioate  (cytosol)

3. 2-hydroxyhepta-2,4-diene-1,7-dioate isomerase
   2-Hydroxyhepta-2-4-dienedioate ⇌ 2-Oxohept-3-ene-1,7-dioate  (cytosol)
   Genes: WP_041521988.1